AGORA2 Providencia alcalifaciens Dmel2: Glutamate metabolism
Organism: Providencia alcalifaciens Dmel2
12 reactions and 19 genes.
Reactions are grouped by the subsystem they have in other AGORA2 strains.

1. D-Glutamate hydro-lyase (cyclizing)
   D-Glutamate <-> 5-Oxo-D-proline + Water  (cytoplasm)
   Genes: OO9_RS12050

2. glutamate racemase, EC 5.1.1.3
   D-Glutamate <-> L-glutamate  (cytoplasm)
   Genes: 1141661.3.3305.peg

3. L-Alanine Transaminase, EC 2.6.1.2
   2-Oxoglutarate + L-alanine <-> L-glutamate + Pyruvate  (cytoplasm)
   Genes: 1141661.3.548.peg

4. ATP:L-glutamate 1-phosphotransferase
   ATP + L-glutamate + proton <-> ADP + L-Glutamyl 1-phosphate  (cytoplasm)
   Genes: OO9_RS12930 or pgk [WP_006657247.1]

5. Glutamine Synthetase, EC 6.3.1.2
   ATP + L-glutamate + Ammonium -> ADP + L-glutamine + proton + hydrogenphosphate  (cytoplasm)
   Genes: 1141661.3.3164_18.peg

6. glutaminase, EC 1.4.1.13, 1.4.7.1, 3.5.1.2, 3.5.1.38, 4.3.3.6, 6.3.4.2, 6.3.5.2, 6.3.5.4, 6.3.5.5
   L-glutamine + Water -> L-glutamate + Ammonium  (cytoplasm)
   Genes: 1141661.3.2456.peg or 1141661.3.3720.peg

7. Glutamate Decarboxylase, EC 4.1.1.15
   L-glutamate + proton -> 4-Aminobutanoate + Carbon dioxide  (cytoplasm)
   Genes: WP_006663458.1 or OO9_RS18610 or gad [WP_006660500.1] or OO9_RS16655 or speA [WP_006660732.1] or WP_006663027.1

8. glutamate dehydrogenase (NADP), EC 1.4.1.4
   L-glutamate + Water + Nicotinamide adenine dinucleotide phosphate <-> 2-Oxoglutarate + proton + Nicotinamide adenine dinucleotide phosphate - reduced + Ammonium  (cytoplasm)
   Genes: 1141661.3.3769_8.peg

9. L-Glutamate:NADP+ oxidoreductase (transaminating), EC 1.4.1.13
   2 L-glutamate + Nicotinamide adenine dinucleotide phosphate <-> 2-Oxoglutarate + L-glutamine + proton + Nicotinamide adenine dinucleotide phosphate - reduced  (cytoplasm)
   Genes: unknown gene and OO9_RS18755

10. glutamate synthase (NADH2), EC 1.4.1.13
   2-Oxoglutarate + L-glutamine + proton + Nicotinamide adenine dinucleotide - reduced -> 2 L-glutamate + Nicotinamide adenine dinucleotide  (cytoplasm)
   Genes: 1141661.3.2875_2.peg or 1141661.3.2876_2.peg

11. 1-pyrroline-5-carboxylate dehydrogenase, EC 1.5.1.12
   1-Pyrroline-5-carboxylate + 2 Water + Nicotinamide adenine dinucleotide -> L-glutamate + proton + Nicotinamide adenine dinucleotide - reduced  (cytoplasm)
   Genes: OO9_RS07865

12. 1-pyrroline-5-carboxylate dehydrogenase, EC 1.5.1.12
   L-Glutamate 5-semialdehyde + Water + Nicotinamide adenine dinucleotide -> L-glutamate + 2 proton + Nicotinamide adenine dinucleotide - reduced  (cytoplasm)
   Genes: OO9_RS07865

Genes: 1141661.3.548.peg, OO9_RS12930, pgk, 1141661.3.3164_18.peg, WP_006663458.1, OO9_RS18610, gad, OO9_RS16655, speA, WP_006663027.1, 1141661.3.3769_8.peg, OO9_RS12050, 1141661.3.2456.peg, 1141661.3.3720.peg, OO9_RS18755, 1141661.3.3305.peg, 1141661.3.2875_2.peg, 1141661.3.2876_2.peg, OO9_RS07865